5-deoxystrigol biosynthesis

Organism: Amaranthus hypochondriacus
Source: AhypochondriacusCyc enzyme list, placed on PMN pathways by enzyme name (computationally predicted pathway/genome database)

Identifier: PWY-7101
Pathway class: Plant Hormone Biosynthesis
Linked pathways: β-carotene -> β-carotene biosynthesis
Evidence in the reference record: computational

Summary (from the reference record of this pathway):
General Background Strigolactones are plant hormones that stimulate the branching and growth of symbiotic arbuscular mycorrhizal fungi, but inhibit plant shoot branching. They promote the probability of establishment of a symbiotic association between the plant and the fungi. The first strigolactone ((+)-strigol) was described from Gossypium hirsutum (cotton) infected by the root parasitic weeds Striga (witchweed) (hence the name). It has been shown that the seeds of the parasites germinated only if they were exposed to stimulant molecules present in the root exudate of the host. Although the nature of strigol was not understood at the time, it was observed that it was active at hormonal levels [PMID 17780042]. Discovery of additional strigolactones from other plants followed, such as sorgolactone from Sorghum bicolor, alectrol from Vigna unguiculata and (+)-orobanchol from Trifolium pratense (red clover). The real purpose of strigolactones, which was understood 40 years after the discovery of strigol, is to promote the formation of symbiotic associations known as arbuscular mycorrhiza, which consist of close interaction between the plants roots and Glomeromycota fungi [PMID 15944706, 16574693]. Arbuscular mycorrhiza, which are found in more than 80% of higher plant species, are one of the most ancient symbioses of land plants. The fungi acquire and deliver nutrients to the plants, which in return provide the fungi with carbohydrates produced by photosynthesis [PMID 15944687]. The lactones induce extensive hyphal branching in germinating spores of the fungi, which increases the chance of contact with the root and subsequently infecting it. The branching phenomenon has been known for more than 30 years before the identity of the chemical signal that promotes it has been traced to strigolactone. Since strigolactones are very labile and active at concentrations as low as picomolar, they are active only in close proximity to potential host roots, ensuring successful interaction between the fungi and the roots. About This Pathway Although the involvement of several dioxygenases in the pathway has been found earlier, full understanding of the earlier steps of the pathway leading to strigolactones biosynthesis was obtained only in 2012 [PMID 22422982]. The first committed step is catalyzed by a β-carotene isomerase, which converts the all-trans version of β-carotene to 9-cis-β-carotene. A dioxygenase, encoded by the CCD7 gene, cleaves this molecule between the 10' and 9' positions, producing 9-cis-10'-apo-β-carotenal (and releasing β-ionone). The key enzyme of the pathway, encoded by the CCD8 gene, catalyzes a complex reaction that involves the incorporation of two oxygen molecules and complete rearrangement, resulting in carlactone, a precursor of strigolactones that already contains some of the important structural features [PMID 22422982]. While the later steps of the pathway are not known yet, it has been proposed that only two additional steps may be necessary to obtain the synthesis of (+)-5-deoxystrigol [PMID 22422982].

Reactions in order:
1. β-carotene <=> 9-cis-β-carotene (EC 5.2.1.14; RXN-13641)
   enzyme: beta-carotene isomerase, encoded by AH017677, AH002601
2. 9-cis-β-carotene + dioxygen => 9-cis-10'-apo-β-carotenal + β-ionone (EC 1.13.11.68; RXN-13642)
   enzyme: 9-cis-beta-carotene 9',10'-cleavage dioxygenase, encoded by AH008483
3. 9-cis-10'-apo-β-carotenal + 2 dioxygen => carlactone + (2E,4E,6E)-7-hydroxy-4-methylhepta-2,4,6-trienal (EC 1.13.11.69; RXN-13643)
   no enzyme is linked to this step in the database
4. carlactone + dioxygen + an oxidized electron carrier => carlactone carboxylate + a reduced two electron carrier + H+ (RXN-13644)
   no enzyme is linked to this step in the database
5. carlactone carboxylate + an oxidized electron carrier + H+ => (+)-5-deoxystrigol + a reduced two electron carrier (RXN-13645)
   no enzyme is linked to this step in the database

Genes (3): AH017677, AH002601, AH008483
